MapMan bin: RNA biosynthesis > transcriptional regulation > transcriptional repression > PPD-KIX repressor complex
Species: Marchantia polymorpha
Database: MapMan bin assignment (MapMan store resource 538)
Identifier: 15.5.51.7
Parent bin: RNA biosynthesis > transcriptional regulation > transcriptional repression
Child terms with annotated genes: RNA biosynthesis > transcriptional regulation > transcriptional repression > PPD-KIX repressor complex > component KIX (1)

RNA biosynthesis > transcriptional regulation > transcriptional repression > PPD-KIX repressor complex > component KIX (1):
mapoly0072s0083
